A KEGG organism pathway
Organism: Halomonas piscis (Prokaryotes > Bacteria > other Gammaproteobacteria > Halomonas)
Genes are placed on KEGG's reference pathway by orthology. The organism may not use every step.

## Reaction sequence 1
(1) Nitrate <=> Nitrite. Nitrite + Acceptor + H2O <=> Nitrate + Reduced acceptor (R00798, EC 1.7.99.-). Catalysed by nitrate reductase / nitrite oxidoreductase, alpha subunit: P1P91_09160; nitrate reductase / nitrite oxidoreductase, beta subunit: narH (P1P91_09155); nitrate reductase gamma subunit: narI (P1P91_09145).
(2) Nitrite => Nitric oxide. Nitric oxide + H2O + Ferricytochrome c <=> Nitrite + Ferrocytochrome c + H+ (R00783, EC 1.7.2.1). Catalysed by nitrite reductase (NO-forming) / hydroxylamine reductase: P1P91_11940. Alternatively: Nitric oxide + H2O + Oxidized azurin <=> Nitrite + Reduced azurin + H+ (R00785, EC 1.7.2.1). Catalysed by nitrite reductase (NO-forming) / hydroxylamine reductase: P1P91_11940.
(3) Nitric oxide => Nitrous oxide. 2 Nitric oxide + 2 Ferrocytochrome c + 2 H+ <=> Nitrous oxide + 2 Ferricytochrome c + H2O (R00294, EC 1.7.2.5). Catalysed by nitric oxide reductase subunit C: P1P91_13385; nitric oxide reductase subunit B: P1P91_13380.
(4) Nitrous oxide => Nitrogen. Nitrogen + 2 Ferricytochrome c + H2O <=> Nitrous oxide + 2 Ferrocytochrome c + 2 H+ (R02804, EC 1.7.2.4). Catalysed by nitrous-oxide reductase: nosZ (P1P91_11875).

## Further reactions
  Nitrate => Nitrite. Nitrate + Hydroquinone <=> Nitrite + Quinone + H2O (R09497, EC 1.7.5.1). Catalysed by nitrate reductase / nitrite oxidoreductase, alpha subunit: P1P91_09160; nitrate reductase / nitrite oxidoreductase, beta subunit: narH; nitrate reductase gamma subunit: narI.
  Ammonia => L-Glutamine. ATP + L-Glutamate + Ammonia <=> ADP + Orthophosphate + L-Glutamine (R00253, EC 6.3.1.2). Catalysed by glutamine synthetase: glnA (P1P91_02485).
  L-Glutamate <=> Ammonia. L-Glutamate + NAD+ + H2O <=> 2-Oxoglutarate + Ammonia + NADH + H+ (R00243, EC 1.4.1.2). Catalysed by glutamate dehydrogenase: P1P91_11045.
  L-Glutamate <=> Ammonia. L-Glutamate + NADP+ + H2O <=> 2-Oxoglutarate + Ammonia + NADPH + H+ (R00248, EC 1.4.1.4). Catalysed by glutamate dehydrogenase (NADP+): gdhA (P1P91_10050).
  CO2 => HCO3-. HCO3- + H+ <=> CO2 + H2O (R10092, EC 4.2.1.1). Catalysed by carbonic anhydrase: can (P1P91_08425).
  Hydroxylamine => Ammonia. Ammonia + NAD+ + H2O <=> Hydroxylamine + NADH + H+ (R00143, EC 1.7.99.1). Catalysed by nitrite reductase (NO-forming) / hydroxylamine reductase: P1P91_11940.
  2-Nitropropane => Nitrite. Ethylnitronate + Oxygen + Reduced FMN <=> Acetaldehyde + Nitrite + FMN + H2O (R00025, EC 1.13.12.16). Catalysed by nitronate monooxygenase: P1P91_01435.

## Other genes on the map
  P1P91_09190: antiporter [K02575]
  P1P91_09195: NarK/NasA family nitrate transporter [K02575]

The pathway described above: Nitrogen metabolism - Halomonas piscis
KEGG pathway hpis00910
Class: Metabolism > Energy metabolism

The biological process of the nitrogen cycle is a complex interplay among different microorganisms catalyzing different reactions, where nitrogen is found in various oxidation states ranging from +5 in nitrate to -3 in ammonia. The core nitrogen cycle involves four reduction pathways and two oxidation pathways. Nitrogen fixation is the process of reducing atmospheric molecular nitrogen to ammonia, a biologically useful reduced form incorporated into amino acids and other vital compounds. The ability of fixing atmospheric nitrogen by the nitrogenase enzyme complex is present in restricted prokaryotes (diazotrophs). The other reduction pathways are assimilatory nitrate reduction and dissimilatory nitrate reduction both for conversion to ammonia, and denitrification. Denitrification is a respiration in which nitrate or nitrite is reduced as a terminal electron acceptor under low oxygen or anoxic conditions, producing gaseous nitrogen compounds (N2, NO and N2O) to the atmosphere. The two oxidation pathways are nitrification and anaerobic ammonium oxidation (anammox). Nitrification is the oxidation of ammonia (NH3) with oxygen into nitrite followed by the oxidation of nitrite into nitrate. The first step is performed by ammonia-oxidizing microorganisms (e.g., Nitrosomonas and Nitrosococcus) and the second step by nitrite-oxidizing microorganisms (e.g., Nitrobacter). Anammox is a biochemical process of oxidizing ammonium (NH4+) into dinitrogen gas (N2) using nitrite as an electron acceptor. It occurs in the anammoxosome, a membrane bound compartment inside the cytoplasm, of anammox bacteria (e.g., Planctomycetes).

## Modules complete in this genome
  Denitrification, nitrate => nitrogen (M00529)
